Organism: endosymbiont of Escarpia spicata. Proteins placed by automatic annotation (unreviewed entries).

Member: glucose-1-phosphate adenylyltransferase (EC 2.7.7.27). Genes: glgC (DIZ78_02120, A0A370DSR7)
  alpha-D-glucose 1-phosphate + ATP + H(+) = ADP-alpha-D-glucose + diphosphate [RHEA:12120]
Member: starch synthase (EC 2.4.1.21). Genes: glgA (DIZ78_02105, A0A370DSS8)
  [(1->4)-alpha-D-glucosyl](n) + ADP-alpha-D-glucose = [(1->4)-alpha-D-glucosyl](n+1) + ADP + H(+) [RHEA:18189]
Other members. Genes: glgB (DIZ78_02115, A0A370DUG9)

Pathway: glycogen biosynthesis (glycan biosynthesis) in endosymbiont of Escarpia spicata.
